Biotin biosynthesis in Peribacillus cavernae

Class: Cofactor biosynthesis. Proteins placed by automatic annotation (unreviewed entries).

Sub-pathway: 7,8-diaminononanoate from 8-amino-7-oxononanoate (SAM route)
Step 1 of 1: adenosylmethionine--8-amino-7-oxononanoate transaminase (EC 2.6.1.62). Genes: bioA (ELQ35_09615, A0A433HQI7)
  (8S)-8-amino-7-oxononanoate + S-adenosyl-L-methionine = S-adenosyl-4-methylsulfanyl-2-oxobutanoate + (7R,8S)-7,8-diammoniononanoate [RHEA:16861]

Sub-pathway: biotin from 7,8-diaminononanoate
Step 1 of 2: dethiobiotin synthase (EC 6.3.3.3). Genes: bioD (ELQ35_09625, A0A3S0UFR1)
  (7R,8S)-7,8-diammoniononanoate + CO2 + ATP = (4R,5S)-dethiobiotin + ADP + phosphate + 3 H(+) [RHEA:15805]
  (7R,8S)-8-amino-7-(carboxyamino)nonanoate + ATP = (4R,5S)-dethiobiotin + ADP + phosphate + H(+) [RHEA:63684]
Step 2 of 2: biotin synthase (EC 2.8.1.6). Genes: bioB (ELQ35_07405, A0A3S0W8U3)
  (4R,5S)-dethiobiotin + (sulfur carrier)-SH + 2 reduced [2Fe-2S]-[ferredoxin] + 2 S-adenosyl-L-methionine = (sulfur carrier)-H + biotin + 2 5'-deoxyadenosine + 2 L-methionine + 2 oxidized [2Fe-2S]-[ferredoxin] [RHEA:22060]

Not placed at a step:
Member: 8-amino-7-oxononanoate synthase (EC 2.3.1.47). Genes: ELQ35_09330 (A0A3S1B8H1), bioF (ELQ35_09620, A0A433HQL1)
  6-carboxyhexanoyl-[ACP] + L-alanine + H(+) = (8S)-8-amino-7-oxononanoate + holo-[ACP] + CO2 [RHEA:42288]
